Organism: Medicago truncatula
Source: MapMan bin assignment (PLAZA 5.0)

Genes assigned to this bin (1):
- Medtr2g038030

MapMan bin: DNA damage response > nonhomologous end-joining (NHEJ) repair > LIG4-XRCC4 ligase complex > DNA ligase component LIG4
Identifier: 14.4.3.1
Parent bin: DNA damage response > nonhomologous end-joining (NHEJ) repair > LIG4-XRCC4 ligase complex
